Organism: Fontibacillus panacisegetis. Proteins placed by automatic annotation (unreviewed entries).

Member: glycerol-3-phosphate dehydrogenase [NAD(P)(+)] (EC 1.1.1.94); glycerol-3-phosphate dehydrogenase (NAD(+)) (EC 1.1.1.8). Genes: gpsA (SAMN04488542_13047, A0A1G7SIY9), gpsA (FHR92_001842, A0A7W3SSG5)
  sn-glycerol 3-phosphate + NAD(+) = dihydroxyacetone phosphate + NADH + H(+) [RHEA:11092]
  sn-glycerol 3-phosphate + NADP(+) = dihydroxyacetone phosphate + NADPH + H(+) [RHEA:11096]
Member: heptaprenylglyceryl phosphate synthase (EC 2.5.1.n9). Genes: pcrB (SAMN04488542_1526, A0A1G7UW19), pcrB (FHR92_003283, A0A7W3SVC0)
  sn-glycerol 1-phosphate + all-trans-heptaprenyl diphosphate = 3-heptaprenyl-sn-glycero-1-phosphate + diphosphate [RHEA:33495]

Pathway: glycerophospholipid metabolism (membrane lipid metabolism) in Fontibacillus panacisegetis.
